Hexose metabolism in Larimichthys crocea

Class: Carbohydrate metabolism. Proteins placed by automatic annotation (unreviewed entries).

Member: aldose 1-epimerase (EC 5.1.3.3). Genes: D5F01_LYC20817 (A0A6G0HMF4)
  alpha-D-glucose = beta-D-glucose [RHEA:10264]
  alpha-D-galactose = beta-D-galactose [RHEA:28675]
Member: hexokinase (EC 2.7.1.1); glucokinase (EC 2.7.1.2). Genes: D5F01_LYC13787 (A0A6G0I8U2), D5F01_LYC00729 (A0A6G0JAG1)
  D-glucose + ATP = D-glucose 6-phosphate + ADP + H(+) [RHEA:17825]
  a D-hexose + ATP = a D-hexose 6-phosphate + ADP + H(+) [RHEA:22740]
Member: hexokinase (EC 2.7.1.1); glucokinase (EC 2.7.1.2). Genes: D5F01_LYC09031 (A0A6G0IJX3), D5F01_LYC03750 (A0A6G0J037), D5F01_LYC03751 (A0A6G0J0W9)
  D-glucose + ATP = D-glucose 6-phosphate + ADP + H(+) [RHEA:17825]
  a D-hexose + ATP = a D-hexose 6-phosphate + ADP + H(+) [RHEA:22740]
  D-fructose + ATP = D-fructose 6-phosphate + ADP + H(+) [RHEA:16125]
Member: hexokinase (EC 2.7.1.1); glucokinase (EC 2.7.1.2). Genes: D5F01_LYC09271 (A0A6G0IKF8)
  D-glucose + ATP = D-glucose 6-phosphate + ADP + H(+) [RHEA:17825]
  a D-hexose + ATP = a D-hexose 6-phosphate + ADP + H(+) [RHEA:22740]
  D-fructose + ATP = D-fructose 6-phosphate + ADP + H(+) [RHEA:16125]
  D-mannose + ATP = D-mannose 6-phosphate + ADP + H(+) [RHEA:11028]
